Propanoate degradation in Nocardia gamkensis

Class: Organic acid metabolism. Proteins placed by automatic annotation (unreviewed entries).

Member: aconitate hydratase (EC 4.2.1.3); 2-methylisocitrate dehydratase (EC 4.2.1.99). Genes: HGB38_27340 (A0A7X6L8M6)
  citrate = D-threo-isocitrate [RHEA:10336]
  (2S,3R)-3-hydroxybutane-1,2,3-tricarboxylate = 2-methyl-cis-aconitate + H2O [RHEA:17941]
Member: methylisocitrate lyase (EC 4.1.3.30). Genes: prpB (HGB38_07520, A0A7X6L1F9)
  (2S,3R)-3-hydroxybutane-1,2,3-tricarboxylate = pyruvate + succinate [RHEA:16809]
Member: 2-methylisocitrate dehydratase (EC 4.2.1.99). Genes: leuC (HGB38_08985, A0A7X6R2H0)
  (2S,3R)-3-hydroxybutane-1,2,3-tricarboxylate = 2-methyl-cis-aconitate + H2O [RHEA:17941]
